EMBL GEMs Mesotoga prima MesG1 Ag 4 2: Alanine and Aspartate Metabolism
Organism: Mesotoga prima MesG1 Ag 4 2
6 reactions and 11 genes.
The model file names no subsystems; reactions are grouped by the subsystem or pathway that their identifiers have in BiGG, VMH, KEGG or MetaCyc, so a group may be only a fragment of its pathway.

reaction | equation | compartment | EC | gene rule | PMID
Alanine racemase | L-Alanine <-> D-Alanine | cytosol | 5.1.1.1 | WP_014730263.1 | -
L-alanine transaminase | 2-Oxoglutarate + L-Alanine <-> L-Glutamate + Pyruvate | cytosol | 2.6.1.2 | WP_014730282.1 or WP_014731007.1 | -
Aspartate transaminase | 2-Oxoglutarate + L-Aspartate <-> L-Glutamate + Oxaloacetate | cytosol | 2.6.1.1 | WP_006487255.1 or WP_014730282.1 or WP_014730445.1 | -
E L-alanine-alpha-keto acid aminotransferase | L-Alanine + Oxaloacetate <-> L-Aspartate + Pyruvate | cytosol | 2.6.1.12 | WP_014732020.1 | -
Asparagine synthase (glutamine-hydrolysing) | L-Aspartate + ATP + L-Glutamine + H2O -> AMP + L-Asparagine + L-Glutamate + H+ + Diphosphate | cytosol | 6.3.5.4 | WP_014730067.1 or WP_014730073.1 | -
L-asparaginase | L-Asparagine + H2O -> L-Aspartate + Ammonium | cytosol | 3.5.1.38 | WP_014730558.1 or WP_014731313.1 or WP_014731647.1 | -

Genes: WP_014730263.1, WP_014730282.1, WP_014731007.1, WP_014730558.1, WP_014731313.1, WP_014731647.1, WP_014730067.1, WP_014730073.1, WP_006487255.1, WP_014730445.1, WP_014732020.1